CRISPR-Cas system in Iocasia fonsfrigidae NS-1

Genome GCF_017751145.1 (Clostridia); 14 of 46 orthologous groups present.

- Cas3, CRISPR-Cas type I system-associated endonuclease/helicase Cas3 (COG1203): GM661_RS14855 (WP_230867542.1, 737 aa)
- Cmr4, CRISPR-Cas system type III CMR-effector complex subunit Cmr4, RAMP superfamily Cas7 group (COG1336): GM661_RS05590 (WP_230869120.1, 300 aa)
- Cas2, CRISPR/Cas system-associated endoribonuclease Cas2 (COG1343): GM661_RS14840 (WP_230867539.1, 87 aa)
- Cas10, CRISPR/Cas system-associated protein Cas10, large subunit of type III CRISPR-Cas systems, contains HD superfamily nuclease domain (COG1353): GM661_RS05570 (WP_230869116.1, 620 aa)
- Cmr1, CRISPR-Cas system type III CMR-effector complex subunit Cmr1, RAMP superfamily Cas7 group (COG1367): GM661_RS05565 (WP_230869115.1, 404 aa)
- Cas4, CRISPR/Cas system-associated exonuclease Cas4, RecB family (COG1468): GM661_RS14850 (WP_230867541.1, 170 aa)
- Cas1, CRISPR-Cas system-associated integrase Cas1 (COG1518): GM661_RS14845 (WP_230867540.1, 327 aa)
- Cas6, CRISPR/Cas system endoribonuclease Cas6, RAMP superfamily (COG1583): GM661_RS14875 (WP_230867546.1, 244 aa)
- Cmr6, CRISPR/Cas system CMR subunit Cmr6, Cas7 group, RAMP superfamily (COG1604): GM661_RS05600 (WP_230869122.1, 311 aa)
- Cas5, CRISPR/Cas system-associated protein Cas5, RAMP superfamily (COG1688): GM661_RS14860 (WP_230867543.1, 219 aa)
- Cmr3, CRISPR-Cas system type III CMR-effector complex subunit Cmr3, RAMP superfamily Cas5 group (COG1769): GM661_RS05575 (WP_230869117.1, 327 aa)
- Cas7, CRISPR-Cas system type I effector complex subunit Cas7,  RAMP superfamily (COG1857): GM661_RS14865 (WP_230867544.1, 295 aa)
- Cmr5, CRISPR-Cas system type III CMR-effector complex small subunit Cmr5 (COG3337): GM661_RS05595 (WP_230869121.1, 143 aa)
- Cas8b2, CRISPR-Cas system type I-B effector complex large subunit Cas8b2 (COG5939): GM661_RS14870 (WP_230867545.1, 618 aa)
Not found in this genome: Csm5 (COG1332), Csm3 (COG1337), Csm2 (COG1421), Csx1 (COG1517), Csm4 (COG1567), Cas3 (COG2254), Csa3 (COG3415), Cas9 (COG3513), Cas7 (COG3649), Csm6 (COG4006), Cas4 (COG4343), Cas6a (COG5551), Cas10d (COG5930), Cas12a (COG5931), Cas3f (COG5932), Cas5f (COG5933), Cas6e (COG5934), Cas6f (COG5935), Cas7f (COG5936), Cas8a4 (COG5937), Cas8b1 (COG5938), Cas8b3 (COG5940), Cas8c (COG5941), Cas8e (COG5942), Cas8f (COG5943), Cas8g1 (COG5944), Csb1gr7 (COG5945), Csb5gr5 (COG5946), Csc1gr5 (COG5947), Csc2gr7 (COG5948), Cse2gr11 (COG5949), Csx10gr5 (COG5950)
